Organism: Thiohalocapsa marina. Proteins placed by automatic annotation (unreviewed entries).

Sub-pathway: L-serine from 3-phospho-D-glycerate
Step 2 of 3: phosphoserine transaminase (EC 2.6.1.52). Genes: serC (F2Q65_12020, A0A5M8FIN8)
  O-phospho-L-serine + 2-oxoglutarate = 3-phosphooxypyruvate + L-glutamate [RHEA:14329]
  4-(phosphooxy)-L-threonine + 2-oxoglutarate = (R)-3-hydroxy-2-oxo-4-phosphooxybutanoate + L-glutamate [RHEA:16573]
Step 3 of 3: phosphoserine phosphatase (EC 3.1.3.3). Genes: serB (F2Q65_02845, A0A5M8FUM6)
  O-phospho-L-serine + H2O = L-serine + phosphate [RHEA:21208]
  O-phospho-D-serine + H2O = D-serine + phosphate [RHEA:24873]

Pathway: L-serine biosynthesis (amino-acid biosynthesis) in Thiohalocapsa marina.
